Folate Metabolism in Necropsobacter massiliensis FF6
Subsystem of EMBL GEMs Necropsobacter massiliensis FF6, a genome-scale metabolic model of Necropsobacter massiliensis FF6. It holds 8 reactions and 5 genes.
The model file names no subsystems; reactions are grouped by the subsystem or pathway that their identifiers have in BiGG, VMH, KEGG or MetaCyc, so a group may be only a fragment of its pathway.

1. Glycolaldehyde dehydrogenase (GCALDD), EC 1.2.1.21
   Glycolaldehyde + H2O + NAD+ → Glycolate + 2 H+ + NADH  (cytosol)

2. Methylenetetrahydrofolate dehydrogenase (NADP) (MTHFD), EC 1.5.1.5
   5,10-Methylenetetrahydrofolate + NADP+ ⇌ 5,10-Methenyltetrahydrofolate + NADPH  (cytosol)
   Genes: WP_040975487.1

3. Methenyltetrahydrofolate cyclohydrolase (MTHFC), EC 3.5.4.9
   H2O + 5,10-Methenyltetrahydrofolate ⇌ 10-Formyltetrahydrofolate + H+  (cytosol)
   Genes: WP_040975487.1

4. Formyltetrahydrofolate deformylase (FTHFD), EC 3.5.1.10
   10-Formyltetrahydrofolate + H2O → Formate + H+ + 5,6,7,8-Tetrahydrofolate  (cytosol)
   Genes: WP_040976450.1

5. Tetrahydrofolate aminomethyltransferase (THFAT), EC 2.1.2.10
   H2O + 5,10-Methenyltetrahydrofolate → 5-Formyltetrahydrofolate + H+  (cytosol)
   Genes: WP_040976542.1

6. Aminomethyltransferase (FOMETRi), EC 2.1.2.10
   5-Formyltetrahydrofolate + H+ → H2O + 5,10-Methenyltetrahydrofolate  (cytosol)
   Genes: WP_040975299.1

7. 5,10-methylenetetrahydrofolate reductase (NADH) (MTHFR2), EC 1.5.1.20
   2 H+ + 5,10-Methylenetetrahydrofolate + NADH → 5-Methyltetrahydrofolate + NAD+  (cytosol)
   Genes: WP_040975658.1

8. 5,10-methylenetetrahydrofolate reductase (NADH) (MTHFR2_1), EC 1.5.1.20
   H+ + 5,10-Methylenetetrahydrofolate + NADH → 5-Methyltetrahydrofolate + NAD+  (cytosol)
   Genes: WP_040975658.1